Pathway: Cysteine and methionine metabolism - Candida tropicalis
KEGG pathway ctp00270
Organism: Candida tropicalis (Eukaryotes > Fungi > Ascomycetes > Pichiomycetes)
Derived from the reference map by orthology, which does not show that the pathway is active here.
Class: Metabolism > Amino acid metabolism

Cysteine and methionine are sulfur-containing amino acids. Cysteine is synthesized from serine through different pathways in different organism groups. In bacteria and plants, cysteine is converted from serine (via acetylserine) by transfer of hydrogen sulfide. In animals, methionine-derived homocysteine is used as sulfur source and its condensation product with serine (cystathionine) is converted to cysteine. Cysteine is metabolized to pyruvate in multiple routes. Methionine is an essential amino acid, which animals cannot synthesize. In bacteria and plants, methionine is synthesized from aspartate. S-Adenosylmethionine (SAM), synthesized from methionine and ATP, is a methyl group donor in many important transfer reactions including DNA methylation for regulation of gene expression. SAM may also be used to regenerate methionine in the methionine salvage pathway.

Methionine salvage pathway (module M00034, complete in this genome):
Step 1: L-Methionine => S-Adenosyl-L-methionine. Orthophosphate + Diphosphate + S-Adenosyl-L-methionine <=> ATP + L-Methionine + H2O (R00177, EC 2.5.1.6). Catalysed by S-adenosylmethionine synthetase: CTRG_04100.
Step 2: S-Adenosyl-L-methionine => S-Adenosylmethioninamine. S-Adenosyl-L-methionine + H+ <=> S-Adenosylmethioninamine + CO2 (R00178, EC 4.1.1.50). Catalysed by S-adenosylmethionine decarboxylase: CTRG_05287.
Step 3: S-Adenosylmethioninamine => 5'-Methylthioadenosine. S-Adenosylmethioninamine + Putrescine <=> 5'-Methylthioadenosine + Spermidine (R01920, EC 2.5.1.16). Catalysed by spermidine synthase: CTRG_01762.
Step 4: 5'-Methylthioadenosine => 5-Methylthio-D-ribose. Reaction R01401. No gene is listed for this step.
Step 5: 5-Methylthio-D-ribose => S-Methyl-5-thio-D-ribose 1-phosphate. Reaction R04143. No gene is listed for this step.
- Alternative to steps 4-5: 5'-Methylthioadenosine => S-Methyl-5-thio-D-ribose 1-phosphate. 5'-Methylthioadenosine + Orthophosphate <=> Adenine + S-Methyl-5-thio-D-ribose 1-phosphate (R01402, EC 2.4.2.28). Catalysed by 5'-methylthioadenosine phosphorylase: CTRG_06211.
Step 6: S-Methyl-5-thio-D-ribose 1-phosphate <=> S-Methyl-5-thio-D-ribulose 1-phosphate (R04420, EC 5.3.1.23). Catalysed by methylthioribose-1-phosphate isomerase: CTRG_01295.
Step 7: S-Methyl-5-thio-D-ribulose 1-phosphate => 2,3-Diketo-5-methylthiopentyl-1-phosphate. S-Methyl-5-thio-D-ribulose 1-phosphate <=> 2,3-Diketo-5-methylthiopentyl-1-phosphate + H2O (R07392, EC 4.2.1.109). Catalysed by methylthioribulose-1-phosphate dehydratase: CTRG_05546.
Step 8: 2,3-Diketo-5-methylthiopentyl-1-phosphate => 2-Hydroxy-3-keto-5-methylthiopentenyl-1-phosphate. Reaction R07393. No gene is listed for this step.
Step 9: 2-Hydroxy-3-keto-5-methylthiopentenyl-1-phosphate => 1,2-Dihydroxy-5-(methylthio)pent-1-en-3-one. Reaction R07394. No gene is listed for this step.
- Alternative to steps 8-9: 2,3-Diketo-5-methylthiopentyl-1-phosphate => 1,2-Dihydroxy-5-(methylthio)pent-1-en-3-one. 2,3-Diketo-5-methylthiopentyl-1-phosphate + H2O <=> 1,2-Dihydroxy-5-(methylthio)pent-1-en-3-one + Orthophosphate (R07395, EC 3.1.3.77). Catalysed by enolase-phosphatase E1: CTRG_01277.
Step 10: 1,2-Dihydroxy-5-(methylthio)pent-1-en-3-one => 4-Methylthio-2-oxobutanoic acid. 1,2-Dihydroxy-5-(methylthio)pent-1-en-3-one + Oxygen <=> 4-Methylthio-2-oxobutanoic acid + Formate (R07364, EC 1.13.11.54). Catalysed by 1,2-dihydroxy-3-keto-5-methylthiopentene dioxygenase: CTRG_04094.
Step 11: 4-Methylthio-2-oxobutanoic acid => L-Methionine. Reaction R07396 or R12507. No gene is listed for this step.

Methionine biosynthesis, aspartate => homoserine => methionine (module M00017, complete in this genome):
Step 1: L-Aspartate => 4-Phospho-L-aspartate. ATP + L-Aspartate <=> ADP + 4-Phospho-L-aspartate (R00480, EC 2.7.2.4). Catalysed by aspartate kinase: CTRG_03863.
Step 2: 4-Phospho-L-aspartate => L-Aspartate 4-semialdehyde. L-Aspartate 4-semialdehyde + Orthophosphate + NADP+ <=> 4-Phospho-L-aspartate + NADPH + H+ (R02291, EC 1.2.1.11). Catalysed by aspartate-semialdehyde dehydrogenase: CTRG_01385.
Step 3: L-Aspartate 4-semialdehyde <=> L-Homoserine. L-Homoserine + NAD+ <=> L-Aspartate 4-semialdehyde + NADH + H+ (R01773, EC 1.1.1.3). Catalysed by homoserine dehydrogenase: CTRG_04629. Alternatively: L-Homoserine + NADP+ <=> L-Aspartate 4-semialdehyde + NADPH + H+ (R01775, EC 1.1.1.3). Catalysed by homoserine dehydrogenase: CTRG_04629.
Step 4: L-Homoserine <=> O-Succinyl-L-homoserine. Succinyl-CoA + L-Homoserine <=> CoA + O-Succinyl-L-homoserine (R01777, EC 2.3.1.46). Catalysed by homoserine O-acetyltransferase/O-succinyltransferase: CTRG_00901.
Step 5: O-Succinyl-L-homoserine => L-Cystathionine. O-Succinyl-L-homoserine + L-Cysteine <=> L-Cystathionine + Succinate (R03260, EC 2.5.1.48). Catalysed by cystathionine gamma-synthase: CTRG_04348.
Step 6: From the product of step 3: L-Homoserine => O-Phospho-L-homoserine. ATP + L-Homoserine <=> ADP + O-Phospho-L-homoserine (R01771, EC 2.7.1.39). Catalysed by homoserine kinase: CTRG_05282.
Step 7: O-Phospho-L-homoserine => L-Cystathionine. Reaction R13363. No gene is listed for this step.
Step 8: L-Cystathionine => L-Homocysteine. L-Cystathionine + H2O <=> L-Homocysteine + Ammonia + Pyruvate (R01286, EC 4.4.1.13). Catalysed by cysteine-S-conjugate beta-lyase: CTRG_01109.
Step 9: L-Homocysteine => L-Methionine. 5-Methyltetrahydropteroyltri-L-glutamate + L-Homocysteine <=> Tetrahydropteroyltri-L-glutamate + L-Methionine (R04405, EC 2.1.1.14). Catalysed by 5-methyltetrahydropteroyltriglutamate--homocysteine methyltransferase: CTRG_00928.

Cysteine biosynthesis, homocysteine + serine => cysteine (module M00338, complete in this genome):
Step 1: L-Serine + L-Homocysteine => L-Cystathionine. L-Serine + L-Homocysteine <=> L-Cystathionine + H2O (R01290, EC 4.2.1.22). Catalysed by cystathionine beta-synthase: CTRG_04593.
Step 2: L-Cystathionine <=> L-Cysteine. L-Cystathionine + H2O <=> L-Cysteine + Ammonia + 2-Oxobutanoate (R01001, EC 4.4.1.1). Catalysed by cystathionine gamma-lyase: CTRG_03091.

Further reactions:
- S-Adenosyl-L-homocysteine => L-Homocysteine. S-Adenosyl-L-homocysteine + H2O <=> Adenosine + L-Homocysteine (R00192, EC 3.13.2.1). Catalysed by adenosylhomocysteinase: CTRG_06049.
- O-Acetyl-L-serine + Hydrogen sulfide => L-Cysteine. O-Acetyl-L-serine + Hydrogen sulfide <=> L-Cysteine + Acetate (R00897, EC 2.5.1.47). Catalysed by cysteine synthase: CTRG_04980, CTRG_02772; O-acetylhomoserine/O-acetylserine sulfhydrylase: CTRG_00016.
- S-Adenosylmethioninamine => 5'-Methylthioadenosine. S-Adenosylmethioninamine + Spermidine <=> 5'-Methylthioadenosine + Spermine (R02869, EC 2.5.1.22). Catalysed by spermine synthase: CTRG_03607.
- 1,2-Dihydroxy-5-(methylthio)pent-1-en-3-one => 3-(Methylthio)propanoate. 1,2-Dihydroxy-5-(methylthio)pent-1-en-3-one + Oxygen <=> 3-(Methylthio)propanoate + Formate + CO (R07363, EC 1.13.11.53). Catalysed by 1,2-dihydroxy-3-keto-5-methylthiopentene dioxygenase: CTRG_04094.
- L-Homocysteine => L-Methionine. S-Methyl-L-methionine + L-Homocysteine <=> 2 L-Methionine (R11063, EC 2.1.1.10). Catalysed by homocysteine S-methyltransferase: CTRG_03154.
- L-Homoserine => O-Acetyl-L-homoserine. Acetyl-CoA + L-Homoserine <=> CoA + O-Acetyl-L-homoserine (R01776, EC 2.3.1.31). Catalysed by homoserine O-acetyltransferase/O-succinyltransferase: CTRG_00901.
- O-Acetyl-L-homoserine => L-Homocysteine. O-Acetyl-L-homoserine + Thiosulfate + Thioredoxin + H+ <=> L-Homocysteine + Sulfite + Thioredoxin disulfide + Acetate (R02026). Catalysed by cystathionine gamma-synthase: CTRG_04348.
- O-Acetyl-L-homoserine => L-Cystathionine. O-Acetyl-L-homoserine + L-Cysteine <=> L-Cystathionine + Acetate (R03217, EC 2.5.1.48). Catalysed by cystathionine gamma-synthase: CTRG_04348.
- O-Succinyl-L-homoserine => 2-Oxobutanoate. O-Succinyl-L-homoserine + H2O <=> 2-Oxobutanoate + Succinate + Ammonia (R00999, EC 2.5.1.48). Catalysed by cystathionine gamma-synthase: CTRG_04348.
- 2-Oxobutanoate <=> (S)-2-Aminobutanoate. (S)-2-Aminobutanoate + 2-Oxoglutarate <=> 2-Oxobutanoate + L-Glutamate (R10991, EC 2.6.1.42). Catalysed by branched-chain amino acid aminotransferase: CTRG_06204, CTRG_01575.
- (S)-2-Aminobutanoate => gamma-L-Glutamyl-L-2-aminobutyrate. ATP + L-Glutamate + (S)-2-Aminobutanoate <=> ADP + Orthophosphate + gamma-L-Glutamyl-L-2-aminobutyrate (R10993, EC 6.3.2.2). Catalysed by glutamate---cysteine ligase catalytic subunit: CTRG_03986.
- gamma-L-Glutamyl-L-2-aminobutyrate => Ophthalmate. ATP + gamma-L-Glutamyl-L-2-aminobutyrate + Glycine <=> ADP + Orthophosphate + Ophthalmate (R10994, EC 6.3.2.3). Catalysed by glutathione synthase: CTRG_03089.
- O-Succinyl-L-homoserine => L-Homocysteine. O-Succinyl-L-homoserine + Hydrogen sulfide <=> L-Homocysteine + Succinate (R01288, EC 2.5.1.48). Catalysed by cystathionine gamma-synthase: CTRG_04348.
- L-Cysteine <=> Pyruvate. L-Cysteine + H2O <=> Hydrogen sulfide + Pyruvate + Ammonia (R00782, EC 4.4.1.1, 4.4.1.13). Catalysed by cystathionine gamma-lyase: CTRG_03091; cysteine-S-conjugate beta-lyase: CTRG_01109.
- L-Cysteine => 3-Sulfino-L-alanine. L-Cysteine + Oxygen <=> 3-Sulfino-L-alanine (R00893, EC 1.13.11.20). Catalysed by cysteine dioxygenase: CTRG_05906.
- 3-Sulfino-L-alanine => 3-Sulfinylpyruvate. 3-Sulfino-L-alanine + 2-Oxoglutarate <=> 3-Sulfinylpyruvate + L-Glutamate (R02619, EC 2.6.1.1). Catalysed by aspartate aminotransferase, cytoplasmic: CTRG_02668, CTRG_00179; aspartate aminotransferase, mitochondrial: CTRG_01484.
- Mercaptopyruvate => Pyruvate. Mercaptopyruvate + Thioredoxin <=> Hydrogen sulfide + Pyruvate + Thioredoxin disulfide (R03105, EC 2.8.1.2). Catalysed by thiosulfate/3-mercaptopyruvate sulfurtransferase: CTRG_02096.
- L-Cysteine <=> Mercaptopyruvate. L-Cysteine + 2-Oxoglutarate <=> Mercaptopyruvate + Glutamate (R00896, EC 2.6.1.1). Catalysed by aspartate aminotransferase, cytoplasmic: CTRG_02668, CTRG_00179; aspartate aminotransferase, mitochondrial: CTRG_01484.
- L-Cysteate <=> 3-Sulfopyruvate. L-Cysteate + 2-Oxoglutarate <=> 3-Sulfopyruvate + L-Glutamate (R02433, EC 2.6.1.1). Catalysed by aspartate aminotransferase, cytoplasmic: CTRG_02668, CTRG_00179; aspartate aminotransferase, mitochondrial: CTRG_01484.
- L-Cystine => Thiocysteine. L-Cystine + H2O <=> Pyruvate + Ammonia + Thiocysteine (R02408, EC 4.4.1.1, 4.4.1.13). Catalysed by cystathionine gamma-lyase: CTRG_03091; cysteine-S-conjugate beta-lyase: CTRG_01109.
- L-Serine => Dehydroalanine. L-Serine <=> Dehydroalanine + H2O (R00590, EC 4.3.1.17). Catalysed by L-serine/L-threonine ammonia-lyase: CTRG_02233, CTRG_01216.
- 3-Phosphonooxypyruvate <=> 3-Phospho-D-glycerate. 3-Phospho-D-glycerate + NAD+ <=> 3-Phosphonooxypyruvate + NADH + H+ (R01513, EC 1.1.1.95). Catalysed by D-3-phosphoglycerate dehydrogenase / 2-oxoglutarate reductase: CTRG_03447.
- O-Phospho-L-serine => L-Cysteine. O-Phospho-L-serine + Hydrogen sulfide <=> L-Cysteine + Orthophosphate (R07274, EC 2.5.1.47). Catalysed by cysteine synthase: CTRG_04980, CTRG_02772.
- L-Methionine S-oxide => L-Methionine. L-Methionine + Thioredoxin disulfide + H2O <=> L-Methionine S-oxide + Thioredoxin (R02025, EC 1.8.4.14). Catalysed by L-methionine (R)-S-oxide reductase: CTRG_05761.
- (2R)-3-Sulfolactate <=> 3-Sulfopyruvate. (2R)-3-Sulfolactate + NAD+ <=> 3-Sulfopyruvate + NADH + H+ (R07136, EC 1.1.1.37). Catalysed by malate dehydrogenase: CTRG_01021, CTRG_00226, CTRG_02024.

Other genes on the map:
- CTRG_01079: aromatic amino acid aminotransferase I [K00838; EC 2.6.1.57, 2.6.1.39, 2.6.1.27, 2.6.1.5]

Modules complete in this genome:
- Methionine salvage pathway (M00034)
- Cysteine biosynthesis, homocysteine + serine => cysteine (M00338)
- Methionine biosynthesis, aspartate => homoserine => methionine (M00017)
